TCA cycle, glyoxylate bypass in Stutzerimonas stutzeri A1501

Genome GCF_000013785.1 (Gammaproteobacteria); 2 of 2 orthologous groups present.

- AceA, Isocitrate lyase (COG2224; EC 4.1.3.1): PST_RS11640 (WP_014596827.1, 531 aa)
  D-threo-isocitrate = glyoxylate + succinate
- AceB, Malate synthase (COG2225; EC 2.3.3.9): PST_RS02250 (WP_011911671.1, 726 aa), PST_RS19405 (WP_011914905.1, 726 aa)
  glyoxylate + acetyl-CoA + H2O = (S)-malate + CoA + H(+)
